FAD biosynthesis in Oxylabes madagascariensis

Class: Cofactor biosynthesis. Proteins placed by automatic annotation (unreviewed entries).

Sub-pathway: FAD from FMN
Step 1 of 1: FAD synthase (EC 2.7.7.2). Genes: Flad1 (OXYMAD_R02493, A0A7L2RB11)
  FMN + ATP + H(+) = FAD + diphosphate [RHEA:17237]
